Organism: Fusobacterium equinum. Proteins placed by automatic annotation (unreviewed entries).

Member: beta-ketoacyl-[acyl-carrier-protein] synthase III (EC 2.3.1.180). Genes: fabH (HMPREF3206_00835, A0A133NFD1)
  malonyl-[ACP] + acetyl-CoA + H(+) = 3-oxobutanoyl-[ACP] + CO2 + CoA [RHEA:12080]
Member: 3-oxoacyl-[acyl-carrier-protein] reductase (EC 1.1.1.100). Genes: HMPREF3206_01033 (A0A133NDJ2)
  a (3R)-hydroxyacyl-[ACP] + NADP(+) = a 3-oxoacyl-[ACP] + NADPH + H(+) [RHEA:17397]
Member: beta-ketoacyl-[acyl-carrier-protein] synthase I (EC 2.3.1.41); beta-ketoacyl-[acyl-carrier-protein] synthase II (EC 2.3.1.179). Genes: HMPREF3206_00838 (A0A133NFI9)
  a fatty acyl-[ACP] + malonyl-[ACP] + H(+) = a 3-oxoacyl-[ACP] + holo-[ACP] + CO2 [RHEA:22836]
  (9Z)-hexadecenoyl-[ACP] + malonyl-[ACP] + H(+) = 3-oxo-(11Z)-octadecenoyl-[ACP] + holo-[ACP] + CO2 [RHEA:55040]
Other members. Genes: HMPREF3206_00886 (A0A133NEZ2), acpP (HMPREF3206_00837, A0A133NFD4)

Pathway: fatty acid biosynthesis (lipid metabolism) in Fusobacterium equinum.
